Valine, leucine, and isoleucine metabolism in Hymenobacter sedentarius DG5B
Subsystem of EMBL GEMs Hymenobacter sedentarius DG5B, a genome-scale metabolic model of Hymenobacter sedentarius DG5B. It holds 21 reactions and 15 genes.
The model file names no subsystems; reactions are grouped by the subsystem or pathway that their identifiers have in BiGG, VMH, KEGG or MetaCyc, so a group may be only a fragment of its pathway.

1. 3-hydroxyisobutyryl-CoA hydrolase (3HBCOAHL), EC 3.1.2.4
   H2O + (S)-3-Hydroxyisobutyryl-CoA => CoA + H+ + 3-Hydroxy-2-methylpropanoate  (cytosol)

2. 3-hydroxyisobutyrate dehydrogenase (HIBDkt), EC 1.1.1.35
   NAD+ + 3-Hydroxy-2-methylpropanoate => H+ + NADH + (S)-Methylmalonate semialdehyde  (cytosol)

3. Acetolactate synthase (ACLS), EC 2.2.1.6
   H+ + 2 Pyruvate => (S)-2-Acetolactate + CO2  (cytosol)
   Genes: WP_068192648.1 and WP_068192651.1

4. Ketol-acid reductoisomerase (2,3-dihydroxy-3-methylbutanoate) (KARA1), EC 1.1.1.86
   (R)-2,3-Dihydroxy-3-methylbutanoate + NADP+ <=> (S)-2-Acetolactate + H+ + NADPH  (cytosol)

5. Acyl CoA dehydrogenase  isobutyryl CoA (ACOADH2), EC 1.3.99.2
   O2 + 2 Isobutyryl-CoA => 2 H2O + 2 2-Methylprop-2-enoyl-CoA  (cytosol)
   Genes: WP_068188849.1 or WP_068189244.1 or WP_068190980.1

6. Dihydroxy-acid dehydratase (2,3-dihydroxy-3-methylbutanoate) (DHAD1), EC 4.2.1.9
   (R)-2,3-Dihydroxy-3-methylbutanoate => 3-Methyl-2-oxobutanoate + H2O  (cytosol)
   Genes: WP_068192645.1

7. 2-isopropylmalate synthase (IPPS), EC 2.3.3.13
   3-Methyl-2-oxobutanoate + Acetyl-CoA + H2O => 3-Carboxy-3-hydroxy-4-methylpentanoate + CoA + H+  (cytosol)
   Genes: WP_068192660.1

8. 2-isopropylmalate hydratase (IPPMIb), EC 4.2.1.33
   2-Isopropylmaleate + H2O <=> 3-Carboxy-3-hydroxy-4-methylpentanoate  (cytosol)
   Genes: WP_068192663.1 or (WP_068192663.1 and WP_068192665.1)

9. Valine dehydrogenase (VALDHr), EC 1.4.1.23, 1.4.1.9
   H2O + NAD+ + L-Valine <=> 3-Methyl-2-oxobutanoate + H+ + NADH + Ammonium  (cytosol)
   Genes: WP_068190256.1

10. Valine transaminase (VALTA), EC 2.6.1.6
   2-Oxoglutarate + L-Valine <=> 3-Methyl-2-oxobutanoate + L-Glutamate  (cytosol)
   Genes: WP_068192642.1 or WP_068192789.1 or WP_068196675.1

11. Isoleucine transaminase (ILETA), EC 2.6.1.42
   2-Oxoglutarate + L-Isoleucine <=> (S)-3-Methyl-2-oxopentanoate + L-Glutamate  (cytosol)
   Genes: WP_068192642.1 or WP_068192789.1 or WP_068196675.1

12. Leucine transaminase (LEUTA), EC 2.6.1.67
   2-Oxoglutarate + L-Leucine <=> 4-Methyl-2-oxopentanoate + L-Glutamate  (cytosol)
   Genes: WP_068192789.1 or WP_068196675.1

13. Leucine transaminase (irreversible) (LEUTAi), EC 2.6.1.67
   4-Methyl-2-oxopentanoate + L-Glutamate => 2-Oxoglutarate + L-Leucine  (cytosol)
   Genes: WP_068192642.1

14. L leucine dehydrogenase (LLEUDr), EC 1.4.1.9
   H2O + L-Leucine + NAD+ <=> 4-Methyl-2-oxopentanoate + H+ + NADH + Ammonium  (cytosol)
   Genes: WP_068190256.1

15. 3-isopropylmalate dehydrogenase (IPMD), EC 1.1.1.85
   3-Carboxy-2-hydroxy-4-methylpentanoate + NAD+ => 3-Carboxy-4-methyl-2-oxopentanoate + H+ + NADH  (cytosol)
   Genes: WP_068192668.1

16. 2-Oxo-4-methyl-3-carboxypentanoate decarboxylation (OMCDC), EC 1.1.1.85
   3-Carboxy-4-methyl-2-oxopentanoate + H+ => 4-Methyl-2-oxopentanoate + CO2  (cytosol)
   Genes: none (spontaneous)

17. 3-isopropylmalate dehydratase (IPPMIa), EC 4.2.1.33
   3-Carboxy-2-hydroxy-4-methylpentanoate <=> 2-Isopropylmaleate + H2O  (cytosol)
   Genes: WP_068192663.1 or (WP_068192663.1 and WP_068192665.1)

18. L-threonine deaminase (THRD_L), EC 4.3.1.19
   L-Threonine => 2-Oxobutanoate + Ammonium  (cytosol)
   Genes: WP_068192658.1

19. 2-aceto-2-hydroxybutanoate synthase (ACHBS), EC 2.2.1.6
   2-Oxobutanoate + H+ + Pyruvate => (S)-2-Aceto-2-hydroxybutanoate + CO2  (cytosol)
   Genes: WP_068192648.1 and WP_068192651.1

20. Ketol-acid reductoisomerase (2-Acetolactate) (KARA2), EC 1.1.1.86
   (S)-2-Aceto-2-hydroxybutanoate + H+ + NADPH <=> (R)-2,3-Dihydroxy-3-methylpentanoate + NADP+  (cytosol)

21. Dihydroxy-acid dehydratase (2,3-dihydroxy-3-methylpentanoate) (DHAD2), EC 4.2.1.9
   (R)-2,3-Dihydroxy-3-methylpentanoate => (S)-3-Methyl-2-oxopentanoate + H2O  (cytosol)
   Genes: WP_068192645.1

Genes: WP_068192648.1, WP_068192651.1, WP_068188849.1, WP_068189244.1, WP_068190980.1, WP_068192645.1, WP_068192642.1, WP_068192789.1, WP_068196675.1, WP_068192668.1, WP_068192663.1, WP_068192665.1, WP_068192660.1, WP_068190256.1, WP_068192658.1